One subsystem of AGORA2 Lactobacillus salivarius GJ 24, a genome-scale metabolic model of Lactobacillus salivarius GJ 24, version 2.01: 9 reactions and 6 genes.
Reactions are grouped by the subsystem they have in other AGORA2 strains.

1. UDP-apiose:apigenin 7-O-beta-D-glucoside 2-O-beta-D-apiofuranosyltransferase
   Apigenin 7-O-beta-D-glucoside + UDP-apiose <-> Apigenin 7-O-[beta-D-apiosyl-(1->2)-beta-D-glucoside] + H+ + UDP  (cytoplasm)
   Genes: LSGJ_RS04460

2. Beta-2-1 fructan degradation, extracellular, EC 3.2.1.65
   2 H2O + Kestose (2 fru, 1 glc inulin-type fructo-oligosaccharide) -> 2 D-Fructose + D-glucose  (extracellular)

3. Beta-2-1 fructan degradation, extracellular, EC 3.2.1.65
   4 H2O + Kestopentaose (4 fru, 1 glc inulin-type fructo-oligosaccharide) -> 4 D-Fructose + D-glucose  (extracellular)

4. Beta-2-1 fructan degradation, extracellular, EC 3.2.1.65
   3 H2O + Kestotetraose (3 fru, 1 glc inulin-type fructo-oligosaccharide) -> 3 D-Fructose + D-glucose  (extracellular)

5. a-galactosidase (stachyose), EC 3.2.1.22
   H2O + Stachyose <-> D-Galactose + Raffinose  (cytoplasm)
   Genes: LSGJ_RS05030 or WP_003708318.1 or WP_034997985.1 or LSGJ_RS08155

6. Raffinose galactohydrolase, EC 3.2.1.22
   H2O + Raffinose -> D-Galactose + Sucrose  (cytoplasm)
   Genes: WP_003708318.1 or LSGJ_RS05030 or LSGJ_RS08155 or WP_034997985.1

7. sucrose hydrolyzing enzyme, EC 3.2.1.26
   H2O + Sucrose -> D-Fructose + D-glucose  (cytoplasm)

8. raffinose hydrolyzing enzyme, EC 3.2.1.26
   H2O + Raffinose -> D-Fructose + Melibiose  (cytoplasm)
   Genes: LSGJ_RS00920

9. a-galactosidase (melibiose), EC 3.2.1.22
   H2O + Melibiose -> D-Galactose + D-glucose  (cytoplasm)
   Genes: WP_034997985.1 or LSGJ_RS08155 or LSGJ_RS05030 or WP_003708318.1

Subsystem: Plant polysaccharide degradation